Alpha-ribazole biosynthesis in Streptomyces piniterrae

Class: Nucleoside biosynthesis. Proteins placed by automatic annotation (unreviewed entries).

Sub-pathway: alpha-ribazole from 5,6-dimethylbenzimidazole
Step 1 of 2: nicotinate-nucleotide--dimethylbenzimidazole phosphoribosyltransferase (EC 2.4.2.21). Genes: cobT (FCH28_35910, A0A4U0MMD4), cobT (FCH28_20450, A0A4U0NAF2)
  5,6-dimethylbenzimidazole + nicotinate beta-D-ribonucleotide = alpha-ribazole 5'-phosphate + nicotinate + H(+) [RHEA:11196]
